A KEGG organism pathway
Organism: Luteimonas sp. JM171 (Prokaryotes > Bacteria > other Gammaproteobacteria > Luteimonas)
Derived from the reference map by orthology, which does not show that the pathway is active here.
Only part of this genome's gene assignments is listed here.

Reactions:
* 4-Phospho-L-aspartate => L-Aspartate 4-semialdehyde. L-Aspartate 4-semialdehyde + Orthophosphate + NADP+ <=> 4-Phospho-L-aspartate + NADPH + H+ (R02291, EC 1.2.1.11). Catalysed by aspartate-semialdehyde dehydrogenase: BGP89_11080.
* Glycine <=> L-Serine. 5,10-Methylenetetrahydrofolate + Glycine + H2O <=> Tetrahydrofolate + L-Serine (R00945, EC 2.1.2.1). Catalysed by glycine hydroxymethyltransferase: glyA (BGP89_01895).
* 3-Phospho-D-glycerate <=> 3-Phosphonooxypyruvate. 3-Phospho-D-glycerate + NAD+ <=> 3-Phosphonooxypyruvate + NADH + H+ (R01513, EC 1.1.1.95). Catalysed by D-3-phosphoglycerate dehydrogenase / 2-oxoglutarate reductase: BGP89_05930.
* [Protein]-S8-aminomethyldihydrolipoyllysine + Tetrahydrofolate <=> Dihydrolipoylprotein + 5,10-Methylenetetrahydrofolate + Ammonia (R04125, EC 2.1.2.10). Catalysed by glycine cleavage system T protein (aminomethyltransferase): gcvT (BGP89_02040).
* L-Serine => Phosphatidylserine. CDP-diacylglycerol + L-Serine <=> CMP + Phosphatidylserine (R01800, EC 2.7.8.8). Catalysed by CDP-diacylglycerol---serine O-phosphatidyltransferase: BGP89_02160.
* 2-Phospho-D-glycerate <=> 3-Phospho-D-glycerate (R01518, EC 5.4.2.12). Catalysed by 2,3-bisphosphoglycerate-independent phosphoglycerate mutase: BGP89_04035.

Name of this pathway: Glycine, serine and threonine metabolism - Luteimonas sp. JM171
KEGG pathway luj00260
Class: Metabolism > Amino acid metabolism

Serine is derived from 3-phospho-D-glycerate, an intermediate of glycolysis, and glycine is derived from serine. Threonine is an essential amino acid, which animals cannot synthesize. In bacteria and plants, threonine is derived from aspartate.
